# RNA processing > pre-mRNA splicing > U12-type-intron-specific minor spliceosome > splicing factor (RGH3)

Organism: Amborella trichopoda
Source: MapMan bin assignment (PLAZA 5.0)

Genes assigned to this bin (1):
- ATR1089G094

Identifier: 16.2.4.3
Parent bin: RNA processing > pre-mRNA splicing > U12-type-intron-specific minor spliceosome
